Glyoxylate and dicarboxylate metabolism in Bacillus gobiensis FJAT 4402
Subsystem of EMBL GEMs Bacillus gobiensis FJAT 4402, a genome-scale metabolic model of Bacillus gobiensis FJAT 4402. It holds 4 reactions and 3 genes.
The model file names no subsystems; reactions are grouped by the subsystem or pathway that their identifiers have in BiGG, VMH, KEGG or MetaCyc, so a group may be only a fragment of its pathway.

1. Glycolate oxidase (GLYCTO1), EC 1.1.3.15
   Glycolate + O2 => Glyoxylate + Hydrogen peroxide  (cytosol)
   Genes: WP_053604593.1

2. Glyoxylate oxidase (GLXO1)
   Glyoxylate + H2O + NAD+ => 2 H+ + NADH + Oxalate  (cytosol)
   Genes: WP_098945339.1

3. Serine-glyoxilate aminotransferase (SPT_syn), EC 2.6.1.45
   Glyoxylate + L-Serine <=> Glycine + Hydroxypyruvate  (cytosol)

4. Glycine oxidase (GLYO1), EC 1.4.3.19, 1.4.3.3
   Glycine + H2O + O2 => Glyoxylate + Hydrogen peroxide + Ammonium  (cytosol)
   Genes: WP_053602501.1